Organism: Digitaria exilis
Source: MapMan bin assignment (PLAZA 5.0)

Plastidial SUF system (22):
Dexi1A01G0012820, Dexi1B01G0012130, Dexi3A01G0004510, Dexi3A01G0028490, Dexi3B01G0004540, Dexi3B01G0029460, Dexi4A01G0022120, Dexi4B01G0021320, Dexi5A01G0007910, Dexi5A01G0031410, Dexi5B01G0008420, Dexi5B01G0025590, Dexi5B01G0031640, Dexi5B01G0033660, Dexi6A01G0011300, Dexi6B01G0009380, Dexi8A01G0005500, Dexi8B01G0004660, Dexi9A01G0036810, Dexi9A01G0037500, Dexi9B01G0035500, Dexi9B01G0036350

Mitochondrial ISC system (36):
Dexi1A01G0012630, Dexi1B01G0011430, Dexi2A01G0018560, Dexi2A01G0018700, Dexi2A01G0021660, Dexi2A01G0033210, Dexi2B01G0017380, Dexi2B01G0017500, Dexi2B01G0020220, Dexi2B01G0032040, Dexi3A01G0012030, Dexi3A01G0016150, Dexi3B01G0012160, Dexi3B01G0016460, Dexi3B01G0030570, Dexi4A01G0002290, Dexi4A01G0006890, Dexi4A01G0022070, Dexi4B01G0002400, Dexi4B01G0007230, Dexi4B01G0021290, Dexi5A01G0010130, Dexi5A01G0022380, Dexi5A01G0029200, Dexi5B01G0010450,
Dexi5B01G0022620, Dexi5B01G0029410, Dexi9A01G0018260, Dexi9A01G0036840, Dexi9B01G0012440, Dexi9B01G0039990, DexiUA01G0005150, DexiUA01G0015800, DexiUA01G0017230, DexiUA01G0025990, DexiUA01G0026010

Cytosolic CIA system (15):
Dexi2B01G0004180, Dexi7B01G0023510, Dexi2A01G0004660, Dexi5A01G0026040, Dexi5B01G0026330, Dexi7A01G0017480, Dexi2A01G0008800, Dexi9B01G0006540, Dexi9A01G0008860, Dexi2B01G0008000, Dexi7A01G0022800, Dexi7B01G0018170, Dexi2B01G0004190, Dexi9B01G0008460, Dexi2A01G0004670

Plastid-to-cytosol transfer (2):
Dexi2A01G0026280 Dexi2B01G0024910

MapMan bin: Coenzyme metabolism > iron-sulfur cluster assembly machinery
Identifier: 7.11
Parent bin: Coenzyme metabolism
Child terms with annotated genes: Coenzyme metabolism > iron-sulfur cluster assembly machinery > plastidial SUF system (22); Coenzyme metabolism > iron-sulfur cluster assembly machinery > mitochondrial ISC system (36); Coenzyme metabolism > iron-sulfur cluster assembly machinery > cytosolic CIA system (15); Coenzyme metabolism > iron-sulfur cluster assembly machinery > plastid-to-cytosol iron-sulfur cluster transfer (2)
